# DDF1 targets

Organism: Arabidopsis thaliana
Source: PlantRegMap

Targets with a motif in open or footprinted chromatin (258):
ABA1, ABC1, ABCE3, ACD1-LIKE, AGO1, AGP18, AKR4C11, APC2, AT1G01540, AT1G02370, AT1G05030, AT1G16320, AT1G19290, AT1G20480, AT1G21790, AT1G24600, AT1G26270, AT1G28500, AT1G29470, AT1G30290, AT1G30300, AT1G48450, AT1G50954, AT1G51090, AT1G52270,
AT1G53200, AT1G53400, AT1G53633, AT1G56612, AT1G60230, AT1G64405, AT1G64760, AT1G65907, AT1G68500, AT1G69980, AT1G71240, AT1G72140, AT1G72620, AT1G73390, AT1G76020, AT1G76700, AT1G77600, AT1G77940, AT1G80130, AT1G80930, AT2G02061, AT2G05812, AT2G16660, AT2G20830, AT2G21430,
AT2G23120, AT2G29620, AT2G31610, AT2G34910, AT2G40400, AT2G40590, AT2G41020, AT2G42350, AT2G42520, AT2G47660, AT2G47890, AT3G01560, AT3G01660, AT3G05905, AT3G11591, AT3G13040, AT3G13700, AT3G14890, AT3G16190, AT3G16800, AT3G18310, AT3G18870, AT3G19340, AT3G20015, AT3G24080,
AT3G24190, AT3G24200, AT3G25210, AT3G26950, AT3G27110, AT3G27220, AT3G27230, AT3G27809, AT3G28223, AT3G28230, AT3G49220, AT3G55940, AT3G57470, AT3G58795, AT3G60750, AT4G00085, AT4G00090, AT4G01140, AT4G12000, AT4G12290, AT4G13070, AT4G13110, AT4G15450, AT4G16490, AT4G17540,
AT4G19380, AT4G20030, AT4G21920, AT4G24160, AT4G24170, AT4G25660, AT4G29440, AT4G30650, AT4G31290, AT4G31930, AT4G32190, AT4G33060, AT4G35025, AT4G35030, AT4G38050, AT4G38760, AT5G01030, AT5G01780, AT5G05750, AT5G06165, AT5G08200, AT5G11850, AT5G13200, AT5G15220, AT5G17460,
AT5G19025, AT5G19100, AT5G19950, AT5G21020, AT5G26912, AT5G37480, AT5G38212, AT5G40540, AT5G42290, AT5G42570, AT5G44565, AT5G46710, AT5G52880, AT5G55508, AT5G55855, AT5G57510, AT5G57720, AT5G57887, AT5G59480, AT5G61412, AT5G63100, AT5G67620, ATS1, BETA-VPE, BTI3,
Cand7, CDC48C, CER4, CER7, CINV2, COL5, COR413-PM1, COX17, CPK15, CPK9, CRY2, CSLD3, CSLG1, CYSB, EGY2, ELC, EMB1793, ERD7, ERF-1, ETP1, FBA4, FHY1, FLA17, GAD2, GALS1,
GATA6, GAUT6, GH3.3, GH9B18, GILP, GSA1, HKL1, HVA22A, HVA22D, HVA22E, ICE1, IM, IRE1-1, IRT3, LEA4-5, LON2, LTI30, LTI78, LUL1, MAPKKK18, MC2, MIF1, MYB14, MYC3, NAC027,
NG1, NIG, NKS1, NRPE7, NUDX1, OEP16-1, PBC2, PGIP1, PLA-I{beta]2, PLP3a, PLP3b, PnsB2, PPT2, PRA1.B2, PRA1.F4, PRA8, PRP40C, PSB29, PSK5, PTP1, PUB18, PUP14, PUX3, QUL1, RAB18,
RAB1C, RAP2.1, RAP2.6, RAP2.9, RAS1, RCAR1, RECQL2, RIN3, RKP, RLP33, ROS3, SCAMP2, SERAT1;1, SK5, SLP2, SPY, SRF8, SRS2, SS1, STIPL1, SUT2, SWEET2, TET3, TGA7, TPS10,
TTN1, UDG4, UGT73D1, VAB1, VEP1, WIP3, XXT4, ZF14

Transcription factor gene: AT1G12610
